Triacylglycerol biosynthesis in Altererythrobacter epoxidivorans

Class: Glycerolipid metabolism. Proteins placed by automatic annotation (unreviewed entries).

Member: diacylglycerol O-acyltransferase (EC 2.3.1.20). Genes: AMC99_00523 (A0A0M4MRY7)
  an acyl-CoA + a 1,2-diacyl-sn-glycerol = a triacyl-sn-glycerol + CoA [RHEA:10868]
